UDP-alpha-D-glucuronate biosynthesis in Pseudoxanthomonas indica

Class: Nucleotide-sugar biosynthesis. Proteins placed by automatic annotation (unreviewed entries).

Sub-pathway: UDP-alpha-D-glucuronate from UDP-alpha-D-glucose
Step 1 of 1: UDP-glucose 6-dehydrogenase (EC 1.1.1.22). Genes: SAMN06296058_0105 (A0A1T5INF9)
  UDP-alpha-D-glucose + 2 NAD(+) + H2O = UDP-alpha-D-glucuronate + 2 NADH + 3 H(+) [RHEA:23596]
